Organism: Robiginitalea biformata HTCC2501. Proteins placed by automatic annotation (unreviewed entries).

Member: tRNA (guanine(46)-N(7))-methyltransferase (EC 2.1.1.33). Genes: trmB (RB2501_08415, A4CJ03)
  guanosine(46) in tRNA + S-adenosyl-L-methionine = N(7)-methylguanosine(46) in tRNA + S-adenosyl-L-homocysteine [RHEA:42708]

Pathway: N(7)-methylguanine-tRNA biosynthesis (trna modification) in Robiginitalea biformata HTCC2501.
